Organism: Candidatus Tenderia electrophaga, genome GCA_001447805.1 (Gammaproteobacteria); 4 of 11 orthologous groups of one pathway present.

- Gdh, Glucose 1-dehydrogenase (COG1063; EC 1.1.1.47): Tel_00215 (ALP51688.1, 341 aa)
- Gnl, Gluconolactonase (COG3386; EC 3.1.1.17): Tel_16820 (ALP54919.1, 307 aa), Tel_16895 (ALP54933.1, 298 aa)
- GntF, Gluconate kinase (COG1070; EC 2.7.1.12): Tel_10250 (ALP54826.1, 412 aa)
- GckA, Glycerate 2-kinase (COG2379; EC 2.7.1.165): Tel_13310 (ALP54876.1, 399 aa)
Not found in this genome: Gld (COG2303), GntK (COG3265), Gad (COG4948), CutA (COG1529), CutB (COG1319), CutC (COG2080), GarK (COG1929)

Pathway or system: Non-phosphorylated Entner-Doudoroff pathway.
